Pathway: Aminoacyl-tRNA biosynthesis - Dokdonia donghaensis
KEGG pathway ddo00970
Organism: Dokdonia donghaensis (Prokaryotes > Bacteria > Bacteroidota > Dokdonia)
Derived from the reference map by orthology, which does not show that the pathway is active here.
Class: Genetic Information Processing > Translation

Reactions
  L-Tyrosine => L-Tyrosyl-tRNA(Tyr). ATP + L-Tyrosine + tRNA(Tyr) <=> AMP + Diphosphate + L-Tyrosyl-tRNA(Tyr) (R02918, EC 6.1.1.1). Catalysed by tyrosyl-tRNA synthetase: tyrS1 (I597_0952).
  L-Alanine => L-Alanyl-tRNA. ATP + L-Alanine + tRNA(Ala) <=> AMP + Diphosphate + L-Alanyl-tRNA (R03038, EC 6.1.1.7). Catalysed by alanyl-tRNA synthetase: alaS (I597_1097).
  L-Arginine => L-Arginyl-tRNA(Arg). ATP + L-Arginine + tRNA(Arg) <=> AMP + Diphosphate + L-Arginyl-tRNA(Arg) (R03646, EC 6.1.1.19). Catalysed by arginyl-tRNA synthetase: argS (I597_2797).
  L-Asparagine => L-Asparaginyl-tRNA(Asn). ATP + L-Asparagine + tRNA(Asn) <=> AMP + Diphosphate + L-Asparaginyl-tRNA(Asn) (R03648, EC 6.1.1.22). Catalysed by asparaginyl-tRNA synthetase: asnS (I597_0170).
  L-Cysteine => L-Cysteinyl-tRNA(Cys). ATP + L-Cysteine + tRNA(Cys) <=> AMP + Diphosphate + L-Cysteinyl-tRNA(Cys) (R03650, EC 6.1.1.16). Catalysed by cysteinyl-tRNA synthetase: cysS (I597_2716).
  L-Glutamine => Glutaminyl-tRNA. ATP + L-Glutamine + tRNA(Gln) <=> AMP + Diphosphate + Glutaminyl-tRNA (R03652, EC 6.1.1.18). Catalysed by glutaminyl-tRNA synthetase: glnS (I597_0618).
  Glycine => Glycyl-tRNA(Gly). ATP + Glycine + tRNA(Gly) <=> AMP + Diphosphate + Glycyl-tRNA(Gly) (R03654, EC 6.1.1.14). Catalysed by glycyl-tRNA synthetase: glyQS (I597_0417).
  L-Histidine => L-Histidyl-tRNA(His). ATP + L-Histidine + tRNA(His) <=> AMP + Diphosphate + L-Histidyl-tRNA(His) (R03655, EC 6.1.1.21). Catalysed by histidyl-tRNA synthetase: hisS (I597_1922).
  L-Isoleucine => L-Isoleucyl-tRNA(Ile). ATP + L-Isoleucine + tRNA(Ile) <=> AMP + Diphosphate + L-Isoleucyl-tRNA(Ile) (R03656, EC 6.1.1.5). Catalysed by isoleucyl-tRNA synthetase: ileS (I597_0558).
  L-Leucine => L-Leucyl-tRNA. ATP + L-Leucine + tRNA(Leu) <=> AMP + Diphosphate + L-Leucyl-tRNA (R03657, EC 6.1.1.4). Catalysed by leucyl-tRNA synthetase: leuS (I597_0825).
  L-Lysine => L-Lysyl-tRNA. ATP + L-Lysine + tRNA(Lys) <=> AMP + Diphosphate + L-Lysyl-tRNA (R03658, EC 6.1.1.6). Catalysed by lysyl-tRNA synthetase, class II: lysS (I597_1137).
  L-Methionine => L-Methionyl-tRNA. ATP + L-Methionine + tRNA(Met) <=> AMP + Diphosphate + L-Methionyl-tRNA (R03659, EC 6.1.1.10). Catalysed by methionyl-tRNA synthetase: metG (I597_0482).
  L-Methionyl-tRNA + 10-Formyltetrahydrofolate <=> Tetrahydrofolate + N-Formylmethionyl-tRNA (R03940, EC 2.1.2.9). Catalysed by methionyl-tRNA formyltransferase: fmt (I597_1640).
  L-Phenylalanine => L-Phenylalanyl-tRNA(Phe). ATP + L-Phenylalanine + tRNA(Phe) <=> AMP + Diphosphate + L-Phenylalanyl-tRNA(Phe) (R03660, EC 6.1.1.20). Catalysed by phenylalanyl-tRNA synthetase alpha chain: pheS (I597_0774); phenylalanyl-tRNA synthetase beta chain: pheT (I597_2336).
  L-Proline => L-Prolyl-tRNA(Pro). ATP + L-Proline + tRNA(Pro) <=> AMP + Diphosphate + L-Prolyl-tRNA(Pro) (R03661, EC 6.1.1.15). Catalysed by prolyl-tRNA synthetase: proS (I597_1633).
  L-Serine => L-Seryl-tRNA(Ser). ATP + L-Serine + tRNA(Ser) <=> AMP + Diphosphate + L-Seryl-tRNA(Ser) (R03662, EC 6.1.1.11). Catalysed by seryl-tRNA synthetase: serS (I597_0465).
  L-Threonine => L-Threonyl-tRNA(Thr). ATP + L-Threonine + tRNA(Thr) <=> AMP + Diphosphate + L-Threonyl-tRNA(Thr) (R03663, EC 6.1.1.3). Catalysed by threonyl-tRNA synthetase: thrS (I597_0061).
  L-Tryptophan => L-Tryptophanyl-tRNA(Trp). ATP + L-Tryptophan + tRNA(Trp) <=> AMP + Diphosphate + L-Tryptophanyl-tRNA(Trp) (R03664, EC 6.1.1.2). Catalysed by tryptophanyl-tRNA synthetase: trpS (I597_0551).
  L-Valine => L-Valyl-tRNA(Val). ATP + L-Valine + tRNA(Val) <=> AMP + Diphosphate + L-Valyl-tRNA(Val) (R03665, EC 6.1.1.9). Catalysed by valyl-tRNA synthetase: valS (I597_2875).
  L-Aspartate => L-Aspartyl-tRNA(Asp). tRNA(Asp) + L-Aspartate + ATP <=> L-Aspartyl-tRNA(Asp) + Diphosphate + AMP (R05577, EC 6.1.1.12). Catalysed by aspartyl-tRNA synthetase: aspS (I597_0944).
  L-Glutamate => L-Glutamyl-tRNA(Glu). tRNA(Glu) + L-Glutamate + ATP <=> L-Glutamyl-tRNA(Glu) + Diphosphate + AMP (R05578, EC 6.1.1.17). Catalysed by glutamyl-tRNA synthetase: gltX (I597_0624).
  L-Serine => L-Seryl-tRNA(Sec). ATP + L-Serine + tRNA(Sec) <=> AMP + Diphosphate + L-Seryl-tRNA(Sec) (R08218, EC 6.1.1.11). Catalysed by seryl-tRNA synthetase: serS.

Other genes on the map
  I597_0058: tRNA-Ala [K14218]
  I597_0592: tRNA-Ala [K14218]
  I597_1146: tRNA-Ala [K14218]
  I597_1607: tRNA-Ala [K14218]
  I597_1332: tRNA-Arg [K14219]
  I597_1342: tRNA-Arg [K14219]
  I597_1875: tRNA-Arg [K14219]
  I597_1957: tRNA-Arg [K14219]
  I597_0815: tRNA-Asn [K14220]
  I597_0818: tRNA-Asp [K14221]
  I597_0615: tRNA-Cys [K14222]
  I597_1036: tRNA-Gln [K14223]
  I597_1631: tRNA-Glu [K14224]
  I597_1632: tRNA-Glu [K14224]
  I597_0270: tRNA-Gly [K14225]
  I597_1232: tRNA-Gly [K14225]
  I597_2694: tRNA-Gly [K14225]
  I597_2350: tRNA-His [K14226]
  I597_0059: tRNA-Ile [K14227]
  I597_1145: tRNA-Ile [K14227]
  I597_1606: tRNA-Ile [K14227]
  I597_0271: tRNA-Leu [K14228]
  I597_0471: tRNA-Leu [K14228]
  I597_0892: tRNA-Leu [K14228]
  I597_1412: tRNA-Leu [K14228]
  I597_1413: tRNA-Lys [K14229]
  I597_1414: tRNA-Lys [K14229]
  I597_0008: tRNA-Met [K14230]
  I597_0144: tRNA-Met [K14230]
  I597_2643: tRNA-Met [K14230]
  I597_2917: tRNA-Met [K14230]
  I597_0104: tRNA-Phe [K14231]
  I597_0967: tRNA-Pro [K14232]
  I597_0969: tRNA-Pro [K14232]
  I597_1956: tRNA-Pro [K14232]
  I597_1813: tRNA-Ser [K14233]
  I597_1955: tRNA-Ser [K14233]
  I597_2900: tRNA-Ser [K14233]
  I597_1759: tRNA-Thr [K14234]
  I597_2693: tRNA-Thr [K14234]
  I597_2696: tRNA-Thr [K14234]
  I597_2691: tRNA-Trp [K14235]
  I597_2695: tRNA-Tyr [K14236]
  I597_0073: tRNA-Val [K14237]
  I597_0074: tRNA-Val [K14237]
